One subsystem of KBase model GCF_000812185.1, a genome-scale metabolic model of Candidatus Nitrosopelagicus brevis: 11 reactions and 3 genes.
The model file names no subsystems; reactions are grouped by the subsystem or pathway that their identifiers have in BiGG, VMH, KEGG or MetaCyc, so a group may be only a fragment of its pathway.

- L-Glutamine + Chorismate <=> L-Glutamate + ADC in the cytosol. chorismate:L-glutamine aminotransferase (EC 2.6.1.85), encoded by T478_RS03875.
- ATP + L-Glutamate + Dihydropteroate => ADP + Phosphate + H+ + Dihydrofolate in the cytosol. 7,8-dihydropteroate:L-glutamate ligase (ADP-forming) (EC 6.3.2.12, 6.3.2.17), no gene assigned.
- ADC => Pyruvate + H+ + ABEE in the cytosol. 4-amino-4-deoxychorismate pyruvate-lyase (EC 4.1.3.38), no gene assigned.
- ABEE + 2-Amino-4-hydroxy-6-hydroxymethyl-7-8-dihydropteridinediphosphate => PPi + H+ + Dihydropteroate in the cytosol. 2-amino-4-hydroxy-6-hydroxymethyl-7,8-dihydropteridine-diphosphate:4-aminobenzoate 2-amino-4-hydroxydihydropteridine-6-methenyltransferase (EC 2.5.1.15), encoded by folP [T478_RS06265].
- ABEE + 6-hydroxymethyl dihydropterin <=> H2O + Dihydropteroate in the cytosol. 2-amino-4-hydroxy-6-hydroxymethyl-7,8-dihydropteridine:4-aminobenzoate 2-amino-4-hydroxydihydropteridine-6-methenyltransferase (EC 2.5.1.15), encoded by folP [T478_RS06265].
- H2O + GTP => Formamidopyrimidine nucleoside triphosphate in the cytosol. GTP 8,9-hydrolase (EC 3.5.4.16), encoded by folE [T478_RS00170].
- H2O + Formamidopyrimidine nucleoside triphosphate <=> Formate + H+ + 2,5-Diaminopyrimidine nucleoside triphosphate in the cytosol. formamidopyrimidine nucleoside triphosphate amidohydrolase (EC 3.5.4.16), encoded by folE [T478_RS00170].
- 2,5-Diaminopyrimidine nucleoside triphosphate <=> 2,5-Diamino-6-(5'-triphosphoryl-3',4'-trihydroxy-2'-oxopentyl)- amino-4-oxopyrimidine in the cytosol. 2,5-Diaminopyrimidine nucleoside triphosphate mutase (EC 3.5.4.16), encoded by folE [T478_RS00170].
- 2,5-Diamino-6-(5'-triphosphoryl-3',4'-trihydroxy-2'-oxopentyl)- amino-4-oxopyrimidine => H2O + 7,8-Dihydroneopterin 3'-triphosphate in the cytosol. 2-Amino-4-hydroxy-6-(erythro-1,2,3-trihydroxypropyl) dihydropteridine triphosphate hydrolase (EC 3.5.4.16), encoded by folE [T478_RS00170].
- 3 H2O + 7,8-Dihydroneopterin 3'-triphosphate => 3 Phosphate + 3 H+ + Dihydroneopterin in the cytosol. 2-Amino-4-hydroxy-6-(erythro-1,2,3-trihydroxypropyl) dihydropteridine triphosphate phosphohydrolase (alkaline optimum) (EC 3.1.3.1), no gene assigned.
- Dihydroneopterin => Glycolaldehyde + 6-hydroxymethyl dihydropterin in the cytosol. 2-amino-4-hydroxy-6-(D-erythro-1,2,3-trihydroxypropyl)-7,8-dihydropteridine glycolaldehyde-lyase (EC 4.1.2.25), no gene assigned.

Genes: folP, folE, T478_RS03875

Subsystem: Folate biosynthesis